Bacterial chemotaxis - Natranaeroarchaeum sulfidigenes
KEGG pathway hara02030
Organism: Natranaeroarchaeum sulfidigenes (Prokaryotes > Archaea > Methanobacteriota > Natranaeroarchaeum)
Derived from the reference map by orthology, which does not show that the pathway is active here.
Class: Cellular Processes > Cell motility

Chemotaxis is the process by which cells sense chemical gradients in their environment and then move towards more favorable conditions. In chemotaxis, events at the receptors control autophosphorylation of the CheA histidine kinase, and the phosphohistidine is the substrate for the response regulator CheY, which catalyzes the transfer of the phosphoryl group to a conserved aspartate. The resulting CheY-P can interact with the switch mechanism in the motor. This interaction causes a change in behavior, such as in direction or speed of rotation of flagella.

[Interactions and regulation (reference wiring, genes placed by orthology)]
cheY7 activates cheY6 and cheB by phosphorylation.
cheB activates and inhibits tar/tar2 by demethylation.
tar/tar2 activates the complex of cheW + cheY7.
cheY6 dissociates from cheC/cheC2.
cheC/cheC2 binds cheD.
cheD activates tar/tar2.
cheR activates and inhibits tar/tar2 by methylation.
Maltose activates ugpB2.
D-Ribose activates rbsB.

[Genes]
tar (AArcS_1205): Methyl-accepting chemotaxis protein [K03406]
tar2 (AArcS_2158): Methyl-accepting chemotaxis protein [K03406]
ugpB2 (AArcS_2087): ABC-type sugar transport system, periplasmic component [K10108]
rbsB (AArcS_2193): ABC-type sugar transport system, periplasmic component, contains N-terminal xre family HTH domain [K10439]
cheY7 (AArcS_1997): Rec domain [K03407; EC 2.7.13.3]
cheW (AArcS_1994): Chemotaxis signal transduction protein [K03408]
cheY6 (AArcS_1995): Rec domain [K03413]
cheC (AArcS_1998): Chemotaxis protein CheC, inhibitor of MCP methylation [K03410]
cheC2 (AArcS_1999): Chemotaxis protein CheC, inhibitor of MCP methylation [K03410]
cheB (AArcS_1996): Chemotaxis response regulator containing a CheY-like receiver domain and a methylesterase domain [K03412; EC 3.1.1.61, 3.5.1.44]
cheD (AArcS_2000): Chemotaxis protein [K03411; EC 3.5.1.44]
cheR (AArcS_2001): Methylase of chemotaxis methyl-accepting protein [K00575; EC 2.1.1.80]
